# Lysine biosynthesis - Paraclostridium bifermentans
KEGG pathway pbif00300
Organism: Paraclostridium bifermentans (Prokaryotes > Bacteria > Clostridia > Paraclostridium)
Genes are placed on KEGG's reference pathway by orthology. The organism may not use every step.
Only part of this genome's gene assignments is listed here.
Class: Metabolism > Amino acid metabolism

[Lysine biosynthesis, DAP aminotransferase pathway, aspartate => lysine (module M00527, complete in this genome)]
1) L-Aspartate => 4-Phospho-L-aspartate. ATP + L-Aspartate <=> ADP + 4-Phospho-L-aspartate (R00480, EC 2.7.2.4). Catalysed by aspartate kinase: dapG (KXZ80_04395).
2) 4-Phospho-L-aspartate => L-Aspartate 4-semialdehyde. L-Aspartate 4-semialdehyde + Orthophosphate + NADP+ <=> 4-Phospho-L-aspartate + NADPH + H+ (R02291, EC 1.2.1.11). Catalysed by aspartate-semialdehyde dehydrogenase: KXZ80_04770.
3) L-Aspartate 4-semialdehyde => (2S,4S)-4-Hydroxy-2,3,4,5-tetrahydrodipicolinate. L-Aspartate 4-semialdehyde + Pyruvate <=> (2S,4S)-4-Hydroxy-2,3,4,5-tetrahydrodipicolinate + H2O (R10147, EC 4.3.3.7). Catalysed by 4-hydroxy-tetrahydrodipicolinate synthase: dapA (KXZ80_04775).
4) (2S,4S)-4-Hydroxy-2,3,4,5-tetrahydrodipicolinate => 2,3,4,5-Tetrahydrodipicolinate. 2,3,4,5-Tetrahydrodipicolinate + NAD+ + H2O <=> (2S,4S)-4-Hydroxy-2,3,4,5-tetrahydrodipicolinate + NADH + H+ (R04198, EC 1.17.1.8). Catalysed by 4-hydroxy-tetrahydrodipicolinate reductase: dapB (KXZ80_04780). Alternatively: 2,3,4,5-Tetrahydrodipicolinate + NADP+ + H2O <=> (2S,4S)-4-Hydroxy-2,3,4,5-tetrahydrodipicolinate + NADPH + H+ (R04199, EC 1.17.1.8). Catalysed by 4-hydroxy-tetrahydrodipicolinate reductase: dapB.
5) 2,3,4,5-Tetrahydrodipicolinate <=> LL-2,6-Diaminoheptanedioate. LL-2,6-Diaminoheptanedioate + 2-Oxoglutarate <=> 2,3,4,5-Tetrahydrodipicolinate + L-Glutamate + H2O (R07613, EC 2.6.1.83). Catalysed by LL-diaminopimelate aminotransferase: KXZ80_13805.
6) LL-2,6-Diaminoheptanedioate <=> meso-2,6-Diaminoheptanedioate (R02735, EC 5.1.1.7). Catalysed by diaminopimelate epimerase: dapF (KXZ80_12920).
7) meso-2,6-Diaminoheptanedioate => L-Lysine. meso-2,6-Diaminoheptanedioate <=> L-Lysine + CO2 (R00451, EC 4.1.1.20). Catalysed by diaminopimelate decarboxylase: lysA (KXZ80_09180).

[Further reactions]
- N6-Acetyl-LL-2,6-diaminoheptanedioate <=> LL-2,6-Diaminoheptanedioate. N6-Acetyl-LL-2,6-diaminoheptanedioate + H2O <=> Acetate + LL-2,6-Diaminoheptanedioate (R02733, EC 3.5.1.47). Catalysed by N-acetyldiaminopimelate deacetylase: KXZ80_01815.
- 2,3,4,5-Tetrahydrodipicolinate => N-Succinyl-2-L-amino-6-oxoheptanedioate. Succinyl-CoA + 2,3,4,5-Tetrahydrodipicolinate + H2O <=> CoA + N-Succinyl-2-L-amino-6-oxoheptanedioate (R04365, EC 2.3.1.117). Catalysed by 2,3,4,5-tetrahydropyridine-2,6-dicarboxylate N-succinyltransferase: dapD (KXZ80_04785).
- meso-2,6-Diaminoheptanedioate => UDP-N-acetylmuramoyl-L-alanyl-gamma-D-glutamyl-meso-2,6-diaminopimelate. ATP + UDP-N-acetylmuramoyl-L-alanyl-D-glutamate + meso-2,6-Diaminoheptanedioate <=> ADP + Orthophosphate + UDP-N-acetylmuramoyl-L-alanyl-gamma-D-glutamyl-meso-2,6-diaminopimelate (R02788, EC 6.3.2.13). Catalysed by UDP-N-acetylmuramoyl-L-alanyl-D-glutamate--2,6-diaminopimelate ligase: KXZ80_13215.
- UDP-N-acetylmuramoyl-L-alanyl-gamma-D-glutamyl-meso-2,6-diaminopimelate => UDP-N-acetylmuramoyl-L-alanyl-D-glutamyl-6-carboxy-L-lysyl-D-alanyl-D-alanine. ATP + UDP-N-acetylmuramoyl-L-alanyl-gamma-D-glutamyl-meso-2,6-diaminopimelate + D-Alanyl-D-alanine <=> ADP + Orthophosphate + UDP-N-acetylmuramoyl-L-alanyl-D-glutamyl-6-carboxy-L-lysyl-D-alanyl-D-alanine (R04617, EC 6.3.2.10). Catalysed by UDP-N-acetylmuramoyl-tripeptide--D-alanyl-D-alanine ligase: KXZ80_13165.

[Modules complete in this genome]
- Lysine biosynthesis, DAP aminotransferase pathway, aspartate => lysine (M00527)
